FoF1-type ATP synthase in Laribacter hongkongensis HLHK9

Genome GCF_000021025.1 (Betaproteobacteria); 9 of 12 orthologous groups present.

- AtpA, FoF1-type ATP synthase, alpha subunit (COG0056; EC 7.1.2.2): LHK_RS13775 (WP_012698444.1, 514 aa)
- AtpD, FoF1-type ATP synthase, beta subunit (COG0055; EC 7.1.2.2): LHK_RS13765 (WP_012698442.1, 458 aa)
- AtpG, FoF1-type ATP synthase, gamma subunit (COG0224; EC 7.1.2.2): LHK_RS13770 (WP_012698443.1, 288 aa)
- AtpH, FoF1-type ATP synthase, delta subunit (COG0712; EC 7.1.2.2): LHK_RS13780 (WP_012698445.1, 178 aa)
- AtpC, FoF1-type ATP synthase, epsilon subunit (COG0355; EC 7.1.2.2): LHK_RS13760 (WP_012698441.1, 140 aa)
- AtpB, FoF1-type ATP synthase, membrane subunit a (COG0356; EC 7.1.2.2): LHK_RS13795 (WP_012698448.1, 263 aa)
- AtpF, FoF1-type ATP synthase, membrane subunit b or b' (COG0711; EC 7.1.2.2): LHK_RS13785 (WP_012698446.1, 156 aa)
- AtpE, FoF1-type ATP synthase, membrane subunit c/Archaeal/vacuolar-type H+-ATPase, subunit K (COG0636; EC 7.1.2.2): LHK_RS13790 (WP_012698447.1, 93 aa)
- AtpI, FoF1-type ATP synthase accessory protein AtpI (COG3312; EC 7.1.2.2): LHK_RS13800 (WP_012698449.1, 119 aa)
Not found in this genome: AtpZ (COG5336), Atp1 (COG5756), AtpR (COG5757)
